# Lipid metabolism > lipid degradation > sphingolipid degradation > ceramidase activities > alkaline ceramidase (TOD1)

Organism: Erigeron canadensis
Source: MapMan bin assignment (PLAZA 5.0)

Genes assigned to this bin (1):
- ECA236G0426

Identifier: 5.7.5.2.3
Parent bin: Lipid metabolism > lipid degradation > sphingolipid degradation > ceramidase activities
